DTTP biosynthesis in Fimbriiglobus ruber

Class: Pyrimidine metabolism. Proteins placed by automatic annotation (unreviewed entries).

Member: thymidylate synthase (EC 2.1.1.45). Genes: thyA (FRUB_00789, A0A225E004)
  dUMP + (6R)-5,10-methylene-5,6,7,8-tetrahydrofolate = 7,8-dihydrofolate + dTMP [RHEA:12104]
